A KEGG organism pathway
Organism: Streptococcus anginosus SA1 (Prokaryotes > Bacteria > Bacilli > Streptococcus)
Derived from the reference map by orthology, which does not show that the pathway is active here.

Genes
* DK43_04385: single-stranded DNA exonuclease [K07462; EC 3.1.-.-]
* DK43_01700: single-stranded DNA-binding protein [K03111]
* DK43_05145: hypothetical protein [K03111]
* DK43_08965: single-stranded DNA-binding protein [K03111]
* DK43_00185: recombinase RecF [K03629]
* DK43_09955: DNA recombination protein RecO [K03584]
* DK43_03090: recombinase [K06187]
* DK43_00705: recombinase RecA [K03553]
* DK43_00910: DNA polymerase I [K02335; EC 2.7.7.7]
* DK43_00675: ATP-dependent DNA helicase RuvA [K03550]
* DK43_09745: ATP-dependent DNA helicase RuvB [K03551; EC 5.6.2.4]
* DK43_00660: ATPase AAA [K03655; EC 5.6.2.4]
* DK43_02325: ATP-dependent DNA helicase RecG [K03655; EC 5.6.2.4]
* DK43_01415: exodeoxyribonuclease V subunit alpha [K03581; EC 3.1.11.5]
* dnaE (DK43_04405): DNA polymerase III DnaE [K02337; EC 2.7.7.7]
* polC (DK43_01785): DNA polymerase III PolC [K03763; EC 2.7.7.7]
* DK43_00090: DNA polymerase III subunit beta [K02338; EC 2.7.7.7]
* DK43_04970: DNA polymerase III subunits gamma and tau [K02343; EC 2.7.7.7]
* DK43_07430: DNA polymerase III subunit delta [K02340; EC 2.7.7.7]
* DK43_07785: DNA polymerase III subunit delta' [K02341; EC 2.7.7.7]
* DK43_08210: primosomal protein DnaI [K04066; EC 5.6.2.4]

The pathway described above: Homologous recombination - Streptococcus anginosus SA1
KEGG pathway sans03440
Class: Genetic Information Processing > Replication and repair
